MapMan bin: RNA processing > pre-RNA splicing > spliceosome-associated non-snRNP MOS4-associated complex (MAC) > associated components > component ISY1/MAC8
Species: Physcomitrium patens
Database: MapMan bin assignment (MapMan store resource 542)
Identifier: 16.1.3.2.4
Parent bin: RNA processing > pre-RNA splicing > spliceosome-associated non-snRNP MOS4-associated complex (MAC) > associated components

Genes assigned to this bin (1):
- pp3c13_15060v3.1
